Organism: Streptomyces bingchenggensis BCW-1. Proteins placed by automatic annotation (unreviewed entries).

Other members. Genes: SBI_09543 (D7C9E9)

Pathway: alginate biosynthesis (glycan biosynthesis) in Streptomyces bingchenggensis BCW-1.
